RNA biosynthesis > RNA polymerase II-dependent transcription > transcription co-activation > MEDIATOR complex > other components
Arabidopsis thaliana, MapMan bin assignment (MapMan store resource 532)

Identifier: 15.3.4.4.5
Parent bin: RNA biosynthesis > RNA polymerase II-dependent transcription > transcription co-activation > MEDIATOR complex
Child terms with annotated genes: RNA biosynthesis > RNA polymerase II-dependent transcription > transcription co-activation > MEDIATOR complex > other components > component MED25 (1); RNA biosynthesis > RNA polymerase II-dependent transcription > transcription co-activation > MEDIATOR complex > other components > component MED26 (2); RNA biosynthesis > RNA polymerase II-dependent transcription > transcription co-activation > MEDIATOR complex > other components > component MED34 (1)

RNA biosynthesis > RNA polymerase II-dependent transcription > transcription co-activation > MEDIATOR complex > other components > component MED25 (1):
PFT1

RNA biosynthesis > RNA polymerase II-dependent transcription > transcription co-activation > MEDIATOR complex > other components > component MED26 (2):
- AT5G05140 (Transcription elongation factor (TFIIS) family protein)
- AT3G10820 (Transcription elongation factor (TFIIS) family protein)

RNA biosynthesis > RNA polymerase II-dependent transcription > transcription co-activation > MEDIATOR complex > other components > component MED34 (1):
RECQL2
